# Protein translocation > chloroplast > inner envelope TIC translocation system > AAA-ATPase motor complex > FtsH12-FtsHi subcomplex

Organism: Oryza sativa Japonica Group
Source: MapMan bin assignment (MapMan store resource 541)

Protein translocation > chloroplast > inner envelope TIC translocation system > AAA-ATPase motor complex > FtsH12-FtsHi subcomplex > component FtsHi (1):
LOC4336096

Identifier: 23.1.3.4.1
Parent bin: Protein translocation > chloroplast > inner envelope TIC translocation system > AAA-ATPase motor complex
Child terms with annotated genes: Protein translocation > chloroplast > inner envelope TIC translocation system > AAA-ATPase motor complex > FtsH12-FtsHi subcomplex > component FtsHi (1)
